Pathway: Biotin metabolism - Candidatus Puniceispirillum marinum
KEGG pathway apb00780
Organism: Candidatus Puniceispirillum marinum (Prokaryotes > Bacteria > Alphaproteobacteria > Puniceispirillum)
Projected from a reference pathway through KEGG orthologs, so not all of it need apply to this organism.
Class: Metabolism > Metabolism of cofactors and vitamins

Biotin (vitamin H or vitamin B7) is the essential cofactor of biotin-dependent carboxylases, such as pyruvate carboxylase and acetyl-CoA carboxylase. Mammals cannot synthesize biotin, while in bacteria, fungi, and plants it is synthesized from pimelate thioester through different pathways. In E. coli and many organisms, pimelate thioester is derived from malonyl-ACP. The pathway starts with the methylation to malonyl-ACP methyl ester, followed by the fatty acid chain elongation cycle to form pimeloyl-ACP methyl ester, which is then demethylated to form pimeloyl-ACP. Pimeloyl-ACP is converted to biotin through the final four steps in the biotin bicyclic ring assembly, which are conserved among biotin-producing organisms. In B. subtilis, biotin is derived from pimeloyl-ACP formed by oxidative cleavage of long-chain acyl-ACPs. Some bacteria synthesize biotin from pimeloyl-CoA derived from pimelate. Biotin is covalently attached to biotin-dependent carboxylase by biotin protein ligase, also known as holocarboxylase synthase in mammals, to form an active holocarboxylase. After degradation of the biotinylated carboxylase into biocytin, it is further degraded by biotinidase to release free biotin, which is recycled in holocarboxylase synthesis. Biotin is catabolized by beta-oxidation of the valeric acid side chain or oxidation of sulfur in the heterocyclic ring.

Pimeloyl-ACP biosynthesis, BioC-BioH pathway, malonyl-ACP => pimeloyl-ACP (module M00572, partly present)
Step 1: Malonyl-[acyl-carrier protein] => Malonyl-[acp] methyl ester. Reaction R09543. No gene is listed for this step.
Step 2: Malonyl-[acp] methyl ester => 3-Ketoglutaryl-[acp] methyl ester. Malonyl-[acp] methyl ester + Malonyl-[acyl-carrier protein] <=> 3-Ketoglutaryl-[acp] methyl ester + CO2 + Acyl-carrier protein (R10115, EC 2.3.1.179, 2.3.1.41). Catalysed by 3-oxoacyl-[acyl-carrier-protein] synthase I: SAR116_1573; 3-oxoacyl-[acyl-carrier-protein] synthase II: SAR116_0638.
Step 3: 3-Ketoglutaryl-[acp] methyl ester => 3-Hydroxyglutaryl-[acp] methyl ester. 3-Ketoglutaryl-[acp] methyl ester + NADPH + H+ <=> 3-Hydroxyglutaryl-[acp] methyl ester + NADP+ (R10116, EC 1.1.1.100). Catalysed by 3-oxoacyl-[acyl-carrier protein] reductase: SAR116_0623, SAR116_0640, SAR116_1718.
Step 4: 3-Hydroxyglutaryl-[acp] methyl ester => Enoylglutaryl-[acp] methyl ester. 3-Hydroxyglutaryl-[acp] methyl ester <=> Enoylglutaryl-[acp] methyl ester + H2O (R10117, EC 4.2.1.59). Catalysed by 3-hydroxyacyl-[acyl-carrier-protein] dehydratase: SAR116_0508.
Step 5: Enoylglutaryl-[acp] methyl ester => Glutaryl-[acp] methyl ester. Enoylglutaryl-[acp] methyl ester + NADPH + H+ <=> Glutaryl-[acp] methyl ester + NADP+ (R10118, EC 1.3.1.10). Catalysed by enoyl-[acyl-carrier protein] reductase I: SAR116_1574, SAR116_1062.
Step 6: Glutaryl-[acp] methyl ester => 3-Ketopimeloyl-[acp] methyl ester. Glutaryl-[acp] methyl ester + Malonyl-[acyl-carrier protein] <=> 3-Ketopimeloyl-[acp] methyl ester + CO2 + Acyl-carrier protein (R10119, EC 2.3.1.179, 2.3.1.41). Catalysed by 3-oxoacyl-[acyl-carrier-protein] synthase I: SAR116_1573; 3-oxoacyl-[acyl-carrier-protein] synthase II: SAR116_0638.
Step 7: 3-Ketopimeloyl-[acp] methyl ester => 3-Hydroxypimeloyl-[acp] methyl ester. 3-Ketopimeloyl-[acp] methyl ester + NADPH + H+ <=> 3-Hydroxypimeloyl-[acp] methyl ester + NADP+ (R10120, EC 1.1.1.100). Catalysed by 3-oxoacyl-[acyl-carrier protein] reductase: SAR116_0623, SAR116_0640, SAR116_1718.
Step 8: 3-Hydroxypimeloyl-[acp] methyl ester => Enoylpimeloyl-[acp] methyl ester. 3-Hydroxypimeloyl-[acp] methyl ester <=> Enoylpimeloyl-[acp] methyl ester + H2O (R10121, EC 4.2.1.59). Catalysed by 3-hydroxyacyl-[acyl-carrier-protein] dehydratase: SAR116_0508.
Step 9: Enoylpimeloyl-[acp] methyl ester => Pimeloyl-[acyl-carrier protein] methyl ester. Enoylpimeloyl-[acp] methyl ester + NADPH + H+ <=> Pimeloyl-[acyl-carrier protein] methyl ester + NADP+ (R10122, EC 1.3.1.10). Catalysed by enoyl-[acyl-carrier protein] reductase I: SAR116_1574, SAR116_1062.
Step 10: Pimeloyl-[acyl-carrier protein] methyl ester => Pimeloyl-[acyl-carrier protein]. Reaction R09725. No gene is listed for this step.

Further reactions
- Biotin => Biotinyl-5'-AMP. ATP + Biotin <=> Diphosphate + Biotinyl-5'-AMP (R01074, EC 6.3.4.15). Catalysed by BirA family transcriptional regulator, biotin operon repressor / biotin---[acetyl-CoA-carboxylase] ligase: SAR116_0155.
- Biotinyl-5'-AMP => Holo-[carboxylase]. Biotinyl-5'-AMP + Apo-[carboxylase] <=> AMP + Holo-[carboxylase] (R05145, EC 6.3.4.15). Catalysed by BirA family transcriptional regulator, biotin operon repressor / biotin---[acetyl-CoA-carboxylase] ligase: SAR116_0155.
- Biotin sulfoxide => Biotin. Biotin sulfoxide + NADPH + H+ <=> Biotin + NADP+ + H2O (R10127, EC 1.-.-.-). Catalysed by biotin/methionine sulfoxide reductase: SAR116_1451.

Compounds on the reference map, across all species
L-Lysine; Urea; Biotin; 7,8-Diaminononanoate; Pimeloyl-CoA; 8-Amino-7-oxononanoate; Malonyl-[acyl-carrier protein]; Biotinyl-CoA; Dethiobiotin; Pimelate; Biocytin; Biotinyl-5'-AMP; Holo-[carboxylase]; Malonyl-[acp] methyl ester; Pimeloyl-[acyl-carrier protein]; Pimeloyl-[acyl-carrier protein] methyl ester; 3-Ketoglutaryl-[acp] methyl ester; 3-Hydroxyglutaryl-[acp] methyl ester; Enoylglutaryl-[acp] methyl ester; Glutaryl-[acp] methyl ester; 3-Ketopimeloyl-[acp] methyl ester; 3-Hydroxypimeloyl-[acp] methyl ester; Enoylpimeloyl-[acp] methyl ester; Bisnorbiotin; Tetranorbiotin; Biotin sulfoxide; Biotin sulfone; Long-chain acyl-[acyl-carrier protein]; 8-Amino-7-(carboxyamino)nonanoate

Related pathways
- Fatty acid biosynthesis; Lysine degradation
